Pathway: Vancomycin resistance - Desulfatibacillum aliphaticivorans
KEGG pathway dal01502
Organism: Desulfatibacillum aliphaticivorans (Prokaryotes > Bacteria > Thermodesulfobacteriota > Desulfatibacillum)
Genes are placed on KEGG's reference pathway by orthology. The organism may not use every step.
Class: Human Diseases > Drug resistance: antimicrobial

Vancomycin (VCM) is a glycopeptide antibiotic agent that inhibits the synthesis of peptidolgycan in the production of bacterial cell walls. It is active in most Gram-positive bacteria and acts by binding to the D-Ala-D-Ala C-terminus of pentapeptide, thus blocking the addition of subunits to the peptidoglycan backbone. The resistance to VCM was first described among enterococci in the late 1980s in Europe. Subsequently, vancomycin-resistant enteococci (VRE) have been observed in many countries. The genes encoding resistance are carried on plasmids that can tranfer themselves from cell to cell and on tranponsons that can jump from plamids to the chromosome. Up to now, at least six resistance operon types are characterized, namely VanA, VanB, VanC, VanD, VanE and VanG. The VanA and VanB operons are detected on plasmids or in the chromosome, whereas the rest are found in the chromosome. In addition, Streptomyces, which is non-pathogenic, non-glycopeptide-producing actinomycete, also shows high-level resistance to VCM. In Streptomyces, novel genes (vanK and vanJ) are characterized with no counterparts found in the resistance clusters of pathogenic bacteria. The expression of vancomycin resistance pathway is induced by the VanS-VanR two component system, and D-Ala-D-Lac or D-Ala-D-Ser dipsipeptides are formed in place of D-Ala-D-Ala dipeptide. Thus, VCM cannot bind to pentadepsipeptide[D-Lac] or pentadepsipeptide[D-Ser]. The D-Ala-D-Lac variation shows high levels of resistance to VCM, especially in VanA type, wheras the D-Ala-D-Ser variation shows low levels of resistance. The modified pepidoglycan can interact with cross-linking enzymes (PBPs), thus cell wall is successfully formed.

## Genes
Dalk_3244: D-alanine/D-alanine ligase [K01921; EC 6.3.2.4]
Dalk_2210: alanine racemase [K01775; EC 5.1.1.1]
Dalk_3135: UDP-N-acetylmuramoylalanyl-D-glutamyl-2,6-diaminopimelate/D-alanyl-D-alanyl ligase [K01929; EC 6.3.2.10]
Dalk_3134: phospho-N-acetylmuramoyl-pentapeptide-transferase [K01000; EC 2.7.8.13]
Dalk_3131: UDP-N-acetylglucosamine--N-acetylmuramyl-(pentapeptide) pyrophosphoryl-undecaprenol N-acetylglucosamine transferase [K02563; EC 2.4.1.227]
